Myo-inositol biosynthesis in Trichoderma parareesei

Class: Polyol metabolism. Proteins placed by automatic annotation (unreviewed entries).

Sub-pathway: myo-inositol from D-glucose 6-phosphate
Step 1 of 2: inositol-3-phosphate synthase (EC 5.5.1.4). Genes: A9Z42_0041010 (A0A2H2Z6G1)
  D-glucose 6-phosphate = 1D-myo-inositol 3-phosphate [RHEA:10716]
